D-myo-inositol-5-phosphate metabolism

Organism: Sorghum bicolor
Source: SorghumBicolorCyc table of 20230103 (computationally predicted pathway/genome database)

Reaction steps:
1. a 1-phosphatidyl-1D-myo-inositol 4,5-bisphosphate + H2O => a 1-phosphatidyl-1D-myo-inositol 5-phosphate + phosphate (EC 3.1.3.78; RXN-9779)
   no enzyme is linked to this step in the database
   follows step 3
2. 1-phosphatidyl-1D-myo-inositol 3,5-bisphosphate + H2O => a 1-phosphatidyl-1D-myo-inositol 5-phosphate + phosphate (EC 3.1.3.95; RXN-10958)
   enzyme: phosphatidylinositol-3,5-bisphosphate 3-phosphatase, encoded by Sobic.007G172200
3. a 1-phosphatidyl-1D-myo-inositol 5-phosphate + ATP => a 1-phosphatidyl-1D-myo-inositol 4,5-bisphosphate + ADP + H+ (EC 2.7.1.149; 2.7.1.149-RXN)
   no enzyme is linked to this step in the database
   follows step 1
4. a 1-phosphatidyl-1D-myo-inositol 4,5-bisphosphate + H2O => a 1,2-diacyl-sn-glycerol + D-myo-inositol (1,4,5)-trisphosphate + H+ (EC 3.1.4.11; 3.1.4.11-RXN)
   enzyme: 1-phosphatidylinositol-4,5-bisphosphate phosphodiesterase, encoded by Sobic.009G027800, Sobic.005G018900, Sobic.005G002000, Sobic.008G090600, Sobic.008G002000, Sobic.001G408001, Sobic.002G430500

Genes (8): Sobic.007G172200, Sobic.009G027800, Sobic.005G018900, Sobic.005G002000, Sobic.008G090600, Sobic.008G002000, Sobic.001G408001, Sobic.002G430500

Identifier: PWY-6367
Pathway class: Cyclitol Biosynthesis; Phospholipid Biosynthesis
Linked pathways: 1-phosphatidyl-1D-myo-inositol 3,5-bisphosphate -> 3-phosphoinositide biosynthesis; D-myo-inositol (1,4,5)-trisphosphate -> D-myo-inositol (1,4,5)-trisphosphate degradation -> D-myo-inositol (1,3,4)-trisphosphate biosynthesis
Evidence in the reference record: experimental
References: PMID 18774718

Summary (from the reference record of this pathway):
General Background myo-Inositol-containing phospholipids play an important role in the control of cellular functions within eukaryotic cells, being part of the intracellular signal transductions pathways from various regulators, including hormones, neurotransmitters, growth factors, and serum [PMID 164246]. When these regulators interact with their receptors in cell membranes, they induce the hydrolysis of certain phosphoinositides to produce second messenger molecules. phosphatidylinositol 5-phosphate was discovered in 1997 in mammalian fibroblasts as a source for phosphatidylinositol 4,5-bisphosphate [PMID 9367159], and is still considered the least-characterized member of the phosphoinositol family. It is believed to play a role as a regulator of membrane trafficking [PMID 18774718]. The best established pathway for the synthesis of phosphatidylinositol 5-phosphate is the dephosphorylation of 1-phosphatidyl-1D-myo-inositol 3,5-bisphosphate, catalyzed by a number of myotubularin-related phosphatases, such as MTMR3 [PMID 11676921] and MTMR14 [PMID 17008356]. Another source for the compound is the removal of the 4-phosphate group from a 1-phosphatidyl-1D-myo-inositol 4,5-bisphosphate by either of two dedicated phsphatases, encoded by TMEM55A and TMEM55B [PMID 16365287]. It has been shown that phosphatidylinositol 5-phosphate is phosphorylated to a 1-phosphatidyl-1D-myo-inositol 4,5-bisphosphate by phosphatidylinositol-5-phosphate 4-kinase, encoded by PIP4K2A [PMID 9367159]. However, the concentration of phosphatidylinositol 5-phosphate in the cell is very low (about 2% of phosphatidylinositol 4-phosphate), and thus it is unlikely that its main role is as a source of a 1-phosphatidyl-1D-myo-inositol 4,5-bisphosphate biosynthesis. However, the exact role of this compound in the cell is still unknown.
